# Kalax.0252s0018 targets

Organism: Kalanchoe marnieriana
Source: PlantRegMap
Method: promoter scan with the factor's binding motif, no further support

Genes with the motif in their promoter (1729):
Kalax.0001s0035, Kalax.0001s0078, Kalax.0001s0079, Kalax.0001s0094, Kalax.0001s0100, Kalax.0001s0104, Kalax.0001s0122, Kalax.0001s0144, Kalax.0001s0158, Kalax.0001s0161, Kalax.0001s0216, Kalax.0001s0224, Kalax.0001s0237, Kalax.0001s0267, Kalax.0002s0026, Kalax.0002s0036, Kalax.0002s0041, Kalax.0002s0052, Kalax.0002s0075, Kalax.0002s0113, Kalax.0002s0118, Kalax.0002s0135, Kalax.0002s0142, Kalax.0002s0192, Kalax.0002s0227,
Kalax.0002s0233, Kalax.0002s0251, Kalax.0002s0264, Kalax.0002s0327, Kalax.0002s0334, Kalax.0003s0003, Kalax.0003s0027, Kalax.0003s0053, Kalax.0003s0074, Kalax.0003s0091, Kalax.0003s0093, Kalax.0003s0116, Kalax.0003s0170, Kalax.0003s0194, Kalax.0003s0230, Kalax.0003s0231, Kalax.0003s0256, Kalax.0003s0273, Kalax.0004s0070, Kalax.0004s0113, Kalax.0004s0122, Kalax.0004s0129, Kalax.0004s0141, Kalax.0004s0159, Kalax.0004s0172,
Kalax.0004s0209, Kalax.0004s0223, Kalax.0004s0250, Kalax.0004s0256, Kalax.0004s0271, Kalax.0004s0282, Kalax.0004s0287, Kalax.0004s0303, Kalax.0005s0002, Kalax.0005s0049, Kalax.0005s0052, Kalax.0005s0110, Kalax.0005s0203, Kalax.0005s0231, Kalax.0005s0243, Kalax.0005s0267, Kalax.0005s0287, Kalax.0005s0303, Kalax.0006s0007, Kalax.0006s0031, Kalax.0006s0032, Kalax.0006s0129, Kalax.0006s0140, Kalax.0006s0193, Kalax.0006s0221,
Kalax.0006s0229, Kalax.0006s0232, Kalax.0006s0262, Kalax.0006s0283, Kalax.0007s0094, Kalax.0007s0115, Kalax.0007s0117, Kalax.0007s0129, Kalax.0007s0131, Kalax.0007s0137, Kalax.0007s0181, Kalax.0007s0208, Kalax.0007s0217, Kalax.0008s0001, Kalax.0008s0041, Kalax.0008s0072, Kalax.0008s0087, Kalax.0008s0160, Kalax.0008s0203, Kalax.0009s0050, Kalax.0009s0076, Kalax.0009s0138, Kalax.0009s0165, Kalax.0009s0199, Kalax.0009s0219,
Kalax.0009s0273, Kalax.0009s0280, Kalax.0010s0011, Kalax.0010s0031, Kalax.0010s0039, Kalax.0010s0093, Kalax.0010s0108, Kalax.0010s0118, Kalax.0010s0136, Kalax.0010s0137, Kalax.0010s0143, Kalax.0010s0175, Kalax.0010s0243, Kalax.0010s0258, Kalax.0011s0028, Kalax.0011s0039, Kalax.0011s0054, Kalax.0011s0062, Kalax.0011s0076, Kalax.0011s0106, Kalax.0011s0117, Kalax.0011s0207, Kalax.0012s0020, Kalax.0012s0021, Kalax.0012s0037,
Kalax.0012s0043, Kalax.0012s0160, Kalax.0012s0193, Kalax.0012s0223, Kalax.0012s0224, Kalax.0012s0249, Kalax.0012s0256, Kalax.0013s0056, Kalax.0013s0086, Kalax.0013s0087, Kalax.0013s0092, Kalax.0013s0101, Kalax.0013s0105, Kalax.0013s0108, Kalax.0013s0149, Kalax.0013s0201, Kalax.0014s0005, Kalax.0014s0038, Kalax.0014s0040, Kalax.0014s0066, Kalax.0014s0088, Kalax.0014s0097, Kalax.0014s0108, Kalax.0014s0144, Kalax.0014s0148,
Kalax.0014s0158, Kalax.0015s0016, Kalax.0015s0027, Kalax.0015s0034, Kalax.0015s0071, Kalax.0015s0137, Kalax.0015s0139, Kalax.0015s0157, Kalax.0015s0182, Kalax.0015s0191, Kalax.0015s0199, Kalax.0016s0061, Kalax.0016s0076, Kalax.0016s0077, Kalax.0016s0096, Kalax.0016s0131, Kalax.0016s0138, Kalax.0016s0145, Kalax.0016s0180, Kalax.0016s0186, Kalax.0016s0232, Kalax.0016s0233, Kalax.0017s0049, Kalax.0017s0105, Kalax.0017s0146,
Kalax.0017s0149, Kalax.0017s0160, Kalax.0017s0187, Kalax.0018s0004, Kalax.0018s0014, Kalax.0018s0118, Kalax.0018s0135, Kalax.0018s0141, Kalax.0018s0143, Kalax.0019s0006, Kalax.0019s0029, Kalax.0019s0063, Kalax.0019s0104, Kalax.0019s0110, Kalax.0019s0130, Kalax.0019s0158, Kalax.0020s0045, Kalax.0020s0046, Kalax.0020s0047, Kalax.0020s0070, Kalax.0020s0093, Kalax.0020s0109, Kalax.0020s0119, Kalax.0020s0132, Kalax.0020s0153,
Kalax.0020s0192, Kalax.0020s0203, Kalax.0020s0210, Kalax.0021s0077, Kalax.0022s0008, Kalax.0022s0037, Kalax.0022s0042, Kalax.0022s0085, Kalax.0022s0101, Kalax.0022s0142, Kalax.0022s0172, Kalax.0022s0184, Kalax.0022s0203, Kalax.0023s0009, Kalax.0023s0050, Kalax.0023s0095, Kalax.0023s0124, Kalax.0023s0144, Kalax.0023s0166, Kalax.0024s0008, Kalax.0024s0014, Kalax.0024s0037, Kalax.0024s0055, Kalax.0024s0066, Kalax.0024s0071,
Kalax.0024s0072, Kalax.0024s0133, Kalax.0024s0134, Kalax.0024s0184, Kalax.0025s0003, Kalax.0026s0023, Kalax.0026s0039, Kalax.0026s0093, Kalax.0026s0108, Kalax.0027s0021, Kalax.0027s0101, Kalax.0027s0136, Kalax.0028s0045, Kalax.0028s0052, Kalax.0028s0073, Kalax.0028s0160, Kalax.0028s0161, Kalax.0028s0163, Kalax.0029s0044, Kalax.0029s0066, Kalax.0029s0106, Kalax.0029s0157, Kalax.0030s0017, Kalax.0030s0105, Kalax.0030s0136,
Kalax.0030s0147, Kalax.0030s0148, Kalax.0031s0002, Kalax.0031s0005, Kalax.0031s0036, Kalax.0032s0002, Kalax.0032s0036, Kalax.0032s0043, Kalax.0032s0049, Kalax.0032s0081, Kalax.0032s0089, Kalax.0032s0092, Kalax.0032s0103, Kalax.0032s0119, Kalax.0032s0126, Kalax.0032s0141, Kalax.0032s0145, Kalax.0032s0151, Kalax.0032s0152, Kalax.0033s0026, Kalax.0033s0077, Kalax.0033s0095, Kalax.0033s0099, Kalax.0033s0142, Kalax.0033s0145,
Kalax.0034s0009, Kalax.0034s0028, Kalax.0034s0030, Kalax.0034s0041, Kalax.0034s0049, Kalax.0034s0130, Kalax.0034s0158, Kalax.0034s0169, Kalax.0035s0062, Kalax.0035s0102, Kalax.0035s0109, Kalax.0035s0120, Kalax.0036s0014, Kalax.0036s0054, Kalax.0036s0120, Kalax.0036s0131, Kalax.0037s0040, Kalax.0037s0136, Kalax.0037s0156, Kalax.0038s0018, Kalax.0038s0019, Kalax.0038s0038, Kalax.0038s0081, Kalax.0038s0085, Kalax.0038s0087,
Kalax.0038s0102, Kalax.0038s0107, Kalax.0038s0118, Kalax.0038s0128, Kalax.0038s0166, Kalax.0039s0033, Kalax.0039s0034, Kalax.0039s0084, Kalax.0039s0091, Kalax.0039s0093, Kalax.0039s0143, Kalax.0039s0158, Kalax.0040s0008, Kalax.0040s0010, Kalax.0040s0022, Kalax.0040s0046, Kalax.0040s0067, Kalax.0040s0075, Kalax.0040s0108, Kalax.0041s0068, Kalax.0041s0076, Kalax.0041s0141, Kalax.0042s0032, Kalax.0042s0048, Kalax.0042s0055,
Kalax.0042s0102, Kalax.0042s0106, Kalax.0042s0107, Kalax.0042s0135, Kalax.0042s0149, Kalax.0042s0155, Kalax.0043s0095, Kalax.0044s0025, Kalax.0044s0031, Kalax.0044s0050, Kalax.0044s0056, Kalax.0044s0076, Kalax.0044s0082, Kalax.0044s0104, Kalax.0044s0119, Kalax.0045s0014, Kalax.0045s0017, Kalax.0045s0039, Kalax.0045s0045, Kalax.0045s0062, Kalax.0045s0064, Kalax.0045s0076, Kalax.0045s0090, Kalax.0045s0126, Kalax.0045s0128,
Kalax.0046s0039, Kalax.0046s0094, Kalax.0047s0015, Kalax.0047s0019, Kalax.0047s0032, Kalax.0047s0038, Kalax.0047s0054, Kalax.0048s0038, Kalax.0048s0049, Kalax.0048s0099, Kalax.0048s0100, Kalax.0048s0113, Kalax.0049s0067, Kalax.0049s0107, Kalax.0049s0116, Kalax.0049s0130, Kalax.0049s0138, Kalax.0049s0139, Kalax.0050s0082, Kalax.0050s0099, Kalax.0050s0107, Kalax.0051s0050, Kalax.0051s0052, Kalax.0051s0088, Kalax.0051s0094,
Kalax.0051s0099, Kalax.0051s0111, Kalax.0052s0014, Kalax.0052s0028, Kalax.0052s0066, Kalax.0052s0121, Kalax.0053s0101, Kalax.0053s0105, Kalax.0053s0127, Kalax.0054s0005, Kalax.0054s0092, Kalax.0054s0099, Kalax.0054s0122, Kalax.0055s0059, Kalax.0055s0083, Kalax.0056s0036, Kalax.0056s0044, Kalax.0056s0068, Kalax.0056s0096, Kalax.0056s0126, Kalax.0056s0129, Kalax.0057s0009, Kalax.0057s0026, Kalax.0057s0069, Kalax.0057s0090,
Kalax.0057s0095, Kalax.0057s0128, Kalax.0057s0157, Kalax.0057s0163, Kalax.0058s0063, Kalax.0058s0065, Kalax.0058s0080, Kalax.0058s0097, Kalax.0058s0112, Kalax.0059s0022, Kalax.0060s0010, Kalax.0060s0011, Kalax.0060s0044, Kalax.0060s0109, Kalax.0060s0131, Kalax.0060s0142, Kalax.0060s0148, Kalax.0061s0003, Kalax.0061s0076, Kalax.0061s0078, Kalax.0061s0131, Kalax.0061s0146, Kalax.0062s0013, Kalax.0062s0040, Kalax.0062s0046,
Kalax.0062s0065, Kalax.0062s0104, Kalax.0063s0014, Kalax.0063s0021, Kalax.0063s0027, Kalax.0063s0087, Kalax.0063s0093, Kalax.0063s0095, Kalax.0063s0096, Kalax.0063s0143, Kalax.0064s0019, Kalax.0064s0081, Kalax.0065s0026, Kalax.0065s0065, Kalax.0065s0094, Kalax.0065s0096, Kalax.0066s0004, Kalax.0066s0009, Kalax.0066s0040, Kalax.0066s0043, Kalax.0066s0095, Kalax.0067s0011, Kalax.0067s0033, Kalax.0067s0039, Kalax.0067s0068,
Kalax.0067s0095, Kalax.0067s0106, Kalax.0067s0117, Kalax.0068s0062, Kalax.0070s0037, Kalax.0071s0047, Kalax.0072s0032, Kalax.0072s0074, Kalax.0072s0097, Kalax.0073s0069, Kalax.0073s0076, Kalax.0073s0084, Kalax.0073s0085, Kalax.0073s0094, Kalax.0073s0095, Kalax.0074s0016, Kalax.0075s0008, Kalax.0075s0034, Kalax.0075s0045, Kalax.0075s0069, Kalax.0075s0078, Kalax.0076s0007, Kalax.0077s0057, Kalax.0077s0084, Kalax.0078s0043,
Kalax.0079s0062, Kalax.0080s0048, Kalax.0081s0055, Kalax.0081s0090, Kalax.0083s0023, Kalax.0084s0008, Kalax.0084s0012, Kalax.0084s0022, Kalax.0084s0029, Kalax.0084s0037, Kalax.0085s0026, Kalax.0085s0043, Kalax.0085s0049, Kalax.0085s0065, Kalax.0085s0074, Kalax.0085s0106, Kalax.0086s0014, Kalax.0086s0076, Kalax.0087s0029, Kalax.0087s0081, Kalax.0088s0006, Kalax.0088s0027, Kalax.0088s0032, Kalax.0088s0061, Kalax.0088s0062,
Kalax.0089s0045, Kalax.0089s0052, Kalax.0089s0057, Kalax.0089s0070, Kalax.0089s0072, Kalax.0090s0009, Kalax.0090s0016, Kalax.0091s0002, Kalax.0091s0009, Kalax.0091s0034, Kalax.0091s0037, Kalax.0091s0040, Kalax.0091s0100, Kalax.0091s0116, Kalax.0092s0001, Kalax.0092s0002, Kalax.0092s0003, Kalax.0092s0011, Kalax.0092s0024, Kalax.0092s0108, Kalax.0093s0026, Kalax.0093s0054, Kalax.0093s0071, Kalax.0093s0075, Kalax.0094s0011,
Kalax.0095s0040, Kalax.0095s0081, Kalax.0096s0026, Kalax.0096s0030, Kalax.0096s0079, Kalax.0096s0084, Kalax.0097s0020, Kalax.0097s0025, Kalax.0097s0104, Kalax.0098s0002, Kalax.0100s0072, Kalax.0100s0100, Kalax.0100s0106, Kalax.0101s0003, Kalax.0101s0037, Kalax.0101s0061, Kalax.0102s0022, Kalax.0102s0046, Kalax.0102s0094, Kalax.0105s0025, Kalax.0105s0026, Kalax.0105s0027, Kalax.0105s0070, Kalax.0106s0013, Kalax.0106s0074,
Kalax.0107s0029, Kalax.0107s0092, Kalax.0108s0051, Kalax.0108s0068, Kalax.0109s0026, Kalax.0109s0042, Kalax.0110s0017, Kalax.0110s0019, Kalax.0110s0020, Kalax.0110s0041, Kalax.0111s0038, Kalax.0111s0080, Kalax.0112s0048, Kalax.0112s0054, Kalax.0112s0093, Kalax.0113s0048, Kalax.0114s0037, Kalax.0114s0055, Kalax.0114s0056, Kalax.0114s0069, Kalax.0114s0070, Kalax.0114s0086, Kalax.0114s0115, Kalax.0114s0118, Kalax.0114s0122,
Kalax.0115s0012, Kalax.0115s0024, Kalax.0115s0037, Kalax.0115s0089, Kalax.0116s0052, Kalax.0116s0063, Kalax.0117s0006, Kalax.0117s0034, Kalax.0117s0076, Kalax.0117s0102, Kalax.0118s0055, Kalax.0119s0021, Kalax.0119s0055, Kalax.0119s0061, Kalax.0120s0007, Kalax.0120s0044, Kalax.0122s0065, Kalax.0124s0021, Kalax.0124s0070, Kalax.0125s0028, Kalax.0126s0015, Kalax.0126s0031, Kalax.0126s0041, Kalax.0126s0065, Kalax.0126s0074,
Kalax.0127s0014, Kalax.0128s0018, Kalax.0128s0032, Kalax.0128s0034, Kalax.0128s0074, Kalax.0128s0075, Kalax.0128s0076, Kalax.0130s0016, Kalax.0130s0041, Kalax.0130s0044, Kalax.0130s0045, Kalax.0130s0049, Kalax.0130s0063, Kalax.0130s0074, Kalax.0130s0085, Kalax.0131s0038, Kalax.0131s0061, Kalax.0131s0083, Kalax.0132s0057, Kalax.0133s0025, Kalax.0134s0006, Kalax.0134s0020, Kalax.0134s0026, Kalax.0134s0043, Kalax.0135s0054,
Kalax.0136s0002, Kalax.0136s0020, Kalax.0136s0023, Kalax.0136s0053, Kalax.0136s0073, Kalax.0136s0074, Kalax.0136s0077, Kalax.0136s0084, Kalax.0136s0133, Kalax.0137s0031, Kalax.0137s0042, Kalax.0137s0069, Kalax.0137s0070, Kalax.0137s0079, Kalax.0138s0011, Kalax.0138s0043, Kalax.0138s0049, Kalax.0140s0033, Kalax.0140s0039, Kalax.0140s0061, Kalax.0140s0067, Kalax.0141s0042, Kalax.0142s0004, Kalax.0143s0001, Kalax.0143s0035,
Kalax.0143s0040, Kalax.0143s0047, Kalax.0144s0008, Kalax.0144s0024, Kalax.0144s0036, Kalax.0145s0003, Kalax.0145s0035, Kalax.0146s0025, Kalax.0146s0054, Kalax.0146s0082, Kalax.0147s0028, Kalax.0147s0049, Kalax.0147s0057, Kalax.0147s0066, Kalax.0147s0069, Kalax.0147s0074, Kalax.0148s0049, Kalax.0150s0046, Kalax.0150s0052, Kalax.0151s0025, Kalax.0151s0026, Kalax.0151s0049, Kalax.0152s0056, Kalax.0152s0057, Kalax.0152s0075,
Kalax.0153s0015, Kalax.0153s0037, Kalax.0153s0042, Kalax.0153s0059, Kalax.0155s0020, Kalax.0155s0031, Kalax.0156s0010, Kalax.0156s0015, Kalax.0156s0029, Kalax.0156s0034, Kalax.0156s0040, Kalax.0156s0075, Kalax.0157s0056, Kalax.0158s0067, Kalax.0159s0011, Kalax.0159s0047, Kalax.0159s0051, Kalax.0159s0057, Kalax.0159s0061, Kalax.0160s0028, Kalax.0160s0038, Kalax.0160s0040, Kalax.0160s0045, Kalax.0160s0059, Kalax.0161s0040,
Kalax.0162s0014, Kalax.0162s0029, Kalax.0162s0042, Kalax.0162s0103, Kalax.0163s0030, Kalax.0163s0031, Kalax.0163s0037, Kalax.0163s0039, Kalax.0164s0016, Kalax.0164s0029, Kalax.0164s0032, Kalax.0164s0033, Kalax.0164s0034, Kalax.0164s0055, Kalax.0164s0065, Kalax.0165s0026, Kalax.0165s0051, Kalax.0165s0063, Kalax.0168s0009, Kalax.0168s0019, Kalax.0168s0043, Kalax.0168s0054, Kalax.0168s0073, Kalax.0169s0019, Kalax.0170s0010,
Kalax.0170s0011, Kalax.0170s0026, Kalax.0170s0040, Kalax.0170s0046, Kalax.0170s0059, Kalax.0170s0063, Kalax.0172s0004, Kalax.0172s0016, Kalax.0172s0018, Kalax.0172s0052, Kalax.0173s0014, Kalax.0173s0021, Kalax.0173s0057, Kalax.0174s0007, Kalax.0175s0034, Kalax.0176s0010, Kalax.0176s0029, Kalax.0176s0038, Kalax.0177s0033, Kalax.0177s0073, Kalax.0177s0082, Kalax.0177s0087, Kalax.0178s0001, Kalax.0178s0031, Kalax.0178s0084,
Kalax.0179s0019, Kalax.0179s0053, Kalax.0180s0031, Kalax.0181s0004, Kalax.0181s0047, Kalax.0182s0031, Kalax.0182s0034, Kalax.0182s0038, Kalax.0182s0046, Kalax.0183s0009, Kalax.0183s0015, Kalax.0185s0014, Kalax.0186s0016, Kalax.0186s0017, Kalax.0186s0033, Kalax.0186s0034, Kalax.0186s0051, Kalax.0187s0003, Kalax.0187s0011, Kalax.0187s0017, Kalax.0187s0039, Kalax.0188s0033, Kalax.0189s0006, Kalax.0189s0011, Kalax.0189s0018,
Kalax.0189s0053, Kalax.0189s0063, Kalax.0189s0072, Kalax.0190s0002, Kalax.0190s0007, Kalax.0192s0031, Kalax.0192s0053, Kalax.0193s0020, Kalax.0193s0040, Kalax.0194s0027, Kalax.0194s0030, Kalax.0195s0015, Kalax.0195s0054, Kalax.0195s0064, Kalax.0196s0002, Kalax.0196s0003, Kalax.0196s0024, Kalax.0196s0060, Kalax.0196s0084, Kalax.0197s0025, Kalax.0198s0006, Kalax.0198s0044, Kalax.0200s0013, Kalax.0200s0017, Kalax.0201s0035,
Kalax.0202s0009, Kalax.0202s0013, Kalax.0203s0039, Kalax.0203s0051, Kalax.0204s0052, Kalax.0205s0002, Kalax.0205s0022, Kalax.0205s0069, Kalax.0205s0073, Kalax.0206s0011, Kalax.0206s0061, Kalax.0206s0062, Kalax.0207s0004, Kalax.0209s0018, Kalax.0209s0028, Kalax.0210s0006, Kalax.0210s0021, Kalax.0210s0039, Kalax.0210s0047, Kalax.0210s0048, Kalax.0210s0059, Kalax.0211s0039, Kalax.0213s0056, Kalax.0215s0004, Kalax.0216s0054,
Kalax.0217s0002, Kalax.0217s0016, Kalax.0217s0031, Kalax.0217s0052, Kalax.0218s0011, Kalax.0218s0012, Kalax.0220s0046, Kalax.0222s0015, Kalax.0223s0012, Kalax.0223s0035, Kalax.0224s0030, Kalax.0225s0037, Kalax.0225s0067, Kalax.0226s0009, Kalax.0226s0044, Kalax.0227s0022, Kalax.0228s0026, Kalax.0229s0028, Kalax.0229s0044, Kalax.0229s0060, Kalax.0230s0017, Kalax.0230s0032, Kalax.0231s0013, Kalax.0231s0041, Kalax.0232s0023,
Kalax.0232s0041, Kalax.0233s0007, Kalax.0233s0009, Kalax.0233s0027, Kalax.0233s0053, Kalax.0234s0015, Kalax.0234s0070, Kalax.0235s0012, Kalax.0235s0043, Kalax.0236s0022, Kalax.0236s0023, Kalax.0236s0035, Kalax.0237s0009, Kalax.0238s0005, Kalax.0238s0060, Kalax.0238s0072, Kalax.0239s0020, Kalax.0239s0024, Kalax.0240s0021, Kalax.0241s0046, Kalax.0241s0062, Kalax.0242s0009, Kalax.0242s0021, Kalax.0242s0032, Kalax.0243s0009,
Kalax.0243s0041, Kalax.0244s0007, Kalax.0244s0032, Kalax.0245s0010, Kalax.0247s0014, Kalax.0247s0032, Kalax.0248s0040, Kalax.0249s0018, Kalax.0251s0022, Kalax.0252s0039, Kalax.0253s0052, Kalax.0253s0062, Kalax.0254s0028, Kalax.0254s0034, Kalax.0255s0008, Kalax.0255s0010, Kalax.0256s0023, Kalax.0256s0044, Kalax.0258s0017, Kalax.0259s0036, Kalax.0260s0038, Kalax.0261s0034, Kalax.0262s0024, Kalax.0263s0019, Kalax.0263s0035,
Kalax.0263s0071, Kalax.0264s0029, Kalax.0265s0018, Kalax.0266s0027, Kalax.0266s0034, Kalax.0266s0035, Kalax.0266s0040, Kalax.0266s0045, Kalax.0267s0009, Kalax.0267s0015, Kalax.0268s0026, Kalax.0268s0027, Kalax.0269s0045, Kalax.0270s0002, Kalax.0270s0010, Kalax.0270s0032, Kalax.0273s0007, Kalax.0273s0038, Kalax.0273s0047, Kalax.0274s0012, Kalax.0274s0029, Kalax.0276s0006, Kalax.0276s0018, Kalax.0276s0024, Kalax.0277s0019,
Kalax.0277s0042, Kalax.0277s0049, Kalax.0277s0050, Kalax.0278s0003, Kalax.0278s0005, Kalax.0278s0010, Kalax.0279s0022, Kalax.0279s0024, Kalax.0281s0003, Kalax.0282s0001, Kalax.0284s0012, Kalax.0284s0026, Kalax.0284s0038, Kalax.0285s0011, Kalax.0286s0001, Kalax.0286s0016, Kalax.0287s0017, Kalax.0287s0036, Kalax.0287s0037, Kalax.0287s0047, Kalax.0288s0024, Kalax.0289s0042, Kalax.0289s0044, Kalax.0289s0055, Kalax.0290s0042,
Kalax.0291s0013, Kalax.0292s0011, Kalax.0294s0025, Kalax.0294s0027, Kalax.0294s0029, Kalax.0295s0001, Kalax.0296s0010, Kalax.0296s0015, Kalax.0296s0041, Kalax.0297s0051, Kalax.0298s0009, Kalax.0298s0018, Kalax.0298s0022, Kalax.0298s0033, Kalax.0299s0014, Kalax.0300s0042, Kalax.0301s0002, Kalax.0301s0015, Kalax.0302s0002, Kalax.0302s0009, Kalax.0302s0010, Kalax.0302s0025, Kalax.0302s0028, Kalax.0303s0007, Kalax.0303s0012,
Kalax.0303s0017, Kalax.0303s0042, Kalax.0304s0031, Kalax.0306s0010, Kalax.0308s0006, Kalax.0308s0020, Kalax.0308s0022, Kalax.0308s0033, Kalax.0310s0003, Kalax.0310s0034, Kalax.0311s0005, Kalax.0315s0012, Kalax.0316s0048, Kalax.0317s0016, Kalax.0319s0012, Kalax.0319s0022, Kalax.0319s0029, Kalax.0320s0018, Kalax.0320s0036, Kalax.0321s0003, Kalax.0322s0010, Kalax.0322s0011, Kalax.0322s0042, Kalax.0323s0015, Kalax.0324s0007,
Kalax.0324s0008, Kalax.0324s0020, Kalax.0324s0023, Kalax.0324s0024, Kalax.0325s0016, Kalax.0325s0017, Kalax.0326s0013, Kalax.0327s0027, Kalax.0328s0011, Kalax.0328s0016, Kalax.0328s0026, Kalax.0328s0031, Kalax.0329s0020, Kalax.0329s0030, Kalax.0333s0057, Kalax.0333s0059, Kalax.0334s0004, Kalax.0334s0005, Kalax.0335s0019, Kalax.0335s0043, Kalax.0335s0047, Kalax.0335s0052, Kalax.0337s0022, Kalax.0339s0028, Kalax.0340s0003,
Kalax.0340s0022, Kalax.0341s0003, Kalax.0341s0016, Kalax.0341s0040, Kalax.0341s0045, Kalax.0341s0050, Kalax.0341s0059, Kalax.0342s0033, Kalax.0345s0022, Kalax.0345s0024, Kalax.0345s0030, Kalax.0345s0031, Kalax.0348s0037, Kalax.0349s0033, Kalax.0350s0020, Kalax.0350s0021, Kalax.0351s0019, Kalax.0352s0026, Kalax.0352s0055, Kalax.0352s0056, Kalax.0353s0018, Kalax.0354s0042, Kalax.0355s0030, Kalax.0356s0019, Kalax.0356s0038,
Kalax.0358s0003, Kalax.0358s0007, Kalax.0358s0034, Kalax.0359s0024, Kalax.0360s0011, Kalax.0360s0048, Kalax.0360s0052, Kalax.0361s0006, Kalax.0361s0012, Kalax.0361s0028, Kalax.0361s0040, Kalax.0362s0017, Kalax.0364s0036, Kalax.0365s0027, Kalax.0365s0028, Kalax.0366s0002, Kalax.0366s0046, Kalax.0369s0031, Kalax.0369s0032, Kalax.0369s0034, Kalax.0370s0005, Kalax.0370s0011, Kalax.0370s0019, Kalax.0371s0013, Kalax.0372s0005,
Kalax.0374s0003, Kalax.0375s0028, Kalax.0375s0029, Kalax.0375s0030, Kalax.0375s0031, Kalax.0375s0041, Kalax.0375s0054, Kalax.0376s0021, Kalax.0377s0011, Kalax.0377s0033, Kalax.0380s0020, Kalax.0380s0031, Kalax.0381s0007, Kalax.0382s0019, Kalax.0383s0039, Kalax.0386s0009, Kalax.0387s0044, Kalax.0389s0006, Kalax.0390s0015, Kalax.0393s0008, Kalax.0393s0009, Kalax.0393s0012, Kalax.0394s0004, Kalax.0394s0011, Kalax.0395s0014,
Kalax.0396s0015, Kalax.0396s0040, Kalax.0396s0047, Kalax.0397s0017, Kalax.0398s0012, Kalax.0399s0003, Kalax.0401s0011, Kalax.0402s0010, Kalax.0402s0027, Kalax.0403s0006, Kalax.0406s0015, Kalax.0408s0008, Kalax.0408s0023, Kalax.0408s0042, Kalax.0409s0018, Kalax.0410s0009, Kalax.0413s0011, Kalax.0416s0015, Kalax.0417s0024, Kalax.0417s0035, Kalax.0418s0021, Kalax.0420s0010, Kalax.0423s0013, Kalax.0424s0013, Kalax.0425s0006,
Kalax.0426s0036, Kalax.0429s0023, Kalax.0433s0005, Kalax.0434s0024, Kalax.0434s0033, Kalax.0437s0016, Kalax.0437s0023, Kalax.0439s0011, Kalax.0439s0012, Kalax.0439s0025, Kalax.0440s0031, Kalax.0441s0001, Kalax.0441s0009, Kalax.0441s0015, Kalax.0442s0030, Kalax.0442s0031, Kalax.0445s0021, Kalax.0446s0007, Kalax.0446s0014, Kalax.0446s0030, Kalax.0451s0029, Kalax.0451s0031, Kalax.0451s0034, Kalax.0451s0060, Kalax.0452s0035,
Kalax.0453s0030, Kalax.0454s0003, Kalax.0455s0002, Kalax.0455s0020, Kalax.0456s0002, Kalax.0457s0030, Kalax.0459s0002, Kalax.0459s0021, Kalax.0459s0022, Kalax.0460s0024, Kalax.0461s0027, Kalax.0461s0028, Kalax.0463s0006, Kalax.0463s0019, Kalax.0463s0021, Kalax.0464s0023, Kalax.0464s0024, Kalax.0464s0040, Kalax.0465s0016, Kalax.0466s0009, Kalax.0470s0012, Kalax.0470s0016, Kalax.0470s0019, Kalax.0471s0021, Kalax.0472s0024,
Kalax.0473s0034, Kalax.0474s0007, Kalax.0475s0022, Kalax.0476s0051, Kalax.0477s0013, Kalax.0477s0022, Kalax.0477s0025, Kalax.0477s0026, Kalax.0479s0022, Kalax.0480s0018, Kalax.0481s0007, Kalax.0481s0022, Kalax.0481s0030, Kalax.0485s0024, Kalax.0486s0015, Kalax.0487s0012, Kalax.0487s0030, Kalax.0489s0018, Kalax.0490s0012, Kalax.0490s0013, Kalax.0490s0025, Kalax.0491s0003, Kalax.0491s0008, Kalax.0491s0027, Kalax.0492s0022,
Kalax.0493s0007, Kalax.0493s0027, Kalax.0493s0046, Kalax.0493s0047, Kalax.0493s0050, Kalax.0493s0057, Kalax.0493s0058, Kalax.0494s0023, Kalax.0496s0009, Kalax.0497s0006, Kalax.0497s0008, Kalax.0498s0013, Kalax.0498s0014, Kalax.0498s0016, Kalax.0499s0020, Kalax.0501s0018, Kalax.0503s0008, Kalax.0503s0023, Kalax.0505s0010, Kalax.0506s0004, Kalax.0506s0005, Kalax.0507s0003, Kalax.0507s0024, Kalax.0508s0002, Kalax.0509s0011,
Kalax.0510s0032, Kalax.0511s0007, Kalax.0511s0010, Kalax.0512s0015, Kalax.0513s0010, Kalax.0513s0026, Kalax.0514s0036, Kalax.0515s0015, Kalax.0516s0028, Kalax.0516s0030, Kalax.0518s0018, Kalax.0521s0003, Kalax.0521s0007, Kalax.0522s0007, Kalax.0522s0008, Kalax.0522s0031, Kalax.0522s0041, Kalax.0522s0042, Kalax.0522s0043, Kalax.0524s0002, Kalax.0524s0022, Kalax.0527s0015, Kalax.0527s0030, Kalax.0528s0009, Kalax.0528s0018,
Kalax.0528s0022, Kalax.0529s0019, Kalax.0530s0007, Kalax.0531s0011, Kalax.0533s0005, Kalax.0534s0004, Kalax.0535s0009, Kalax.0537s0021, Kalax.0540s0010, Kalax.0541s0004, Kalax.0543s0003, Kalax.0544s0026, Kalax.0544s0029, Kalax.0544s0030, Kalax.0545s0005, Kalax.0545s0012, Kalax.0545s0025, Kalax.0549s0011, Kalax.0549s0017, Kalax.0549s0038, Kalax.0550s0012, Kalax.0550s0016, Kalax.0550s0026, Kalax.0552s0018, Kalax.0554s0011,
Kalax.0554s0030, Kalax.0555s0013, Kalax.0555s0014, Kalax.0555s0015, Kalax.0556s0008, Kalax.0556s0017, Kalax.0556s0022, Kalax.0556s0024, Kalax.0558s0006, Kalax.0558s0007, Kalax.0564s0004, Kalax.0564s0005, Kalax.0567s0027, Kalax.0568s0011, Kalax.0569s0016, Kalax.0571s0013, Kalax.0574s0031, Kalax.0580s0012, Kalax.0580s0019, Kalax.0581s0012, Kalax.0582s0011, Kalax.0582s0023, Kalax.0585s0011, Kalax.0585s0020, Kalax.0585s0022,
Kalax.0586s0025, Kalax.0587s0010, Kalax.0588s0007, Kalax.0588s0017, Kalax.0591s0030, Kalax.0593s0012, Kalax.0593s0018, Kalax.0593s0025, Kalax.0593s0026, Kalax.0594s0014, Kalax.0596s0004, Kalax.0596s0005, Kalax.0598s0005, Kalax.0598s0017, Kalax.0599s0014, Kalax.0599s0015, Kalax.0600s0009, Kalax.0600s0010, Kalax.0603s0023, Kalax.0603s0028, Kalax.0605s0001, Kalax.0605s0013, Kalax.0605s0021, Kalax.0606s0008, Kalax.0606s0009,
Kalax.0606s0019, Kalax.0610s0014, Kalax.0610s0030, Kalax.0611s0019, Kalax.0613s0013, Kalax.0613s0020, Kalax.0616s0002, Kalax.0616s0017, Kalax.0616s0020, Kalax.0616s0022, Kalax.0616s0026, Kalax.0618s0012, Kalax.0621s0003, Kalax.0621s0005, Kalax.0621s0009, Kalax.0621s0010, Kalax.0621s0034, Kalax.0623s0023, Kalax.0625s0016, Kalax.0630s0003, Kalax.0630s0007, Kalax.0631s0016, Kalax.0631s0017, Kalax.0631s0018, Kalax.0633s0016,
Kalax.0634s0004, Kalax.0634s0009, Kalax.0636s0016, Kalax.0638s0021, Kalax.0638s0026, Kalax.0639s0008, Kalax.0641s0010, Kalax.0641s0013, Kalax.0643s0033, Kalax.0644s0019, Kalax.0645s0011, Kalax.0646s0019, Kalax.0646s0029, Kalax.0654s0001, Kalax.0655s0022, Kalax.0658s0001, Kalax.0658s0019, Kalax.0661s0008, Kalax.0661s0009, Kalax.0661s0019, Kalax.0661s0020, Kalax.0661s0029, Kalax.0662s0018, Kalax.0667s0024, Kalax.0669s0008,
Kalax.0669s0010, Kalax.0669s0011, Kalax.0670s0004, Kalax.0670s0033, Kalax.0674s0007, Kalax.0674s0008, Kalax.0675s0014, Kalax.0677s0026, Kalax.0679s0004, Kalax.0681s0020, Kalax.0683s0018, Kalax.0687s0015, Kalax.0687s0016, Kalax.0688s0005, Kalax.0691s0008, Kalax.0696s0023, Kalax.0698s0002, Kalax.0700s0005, Kalax.0700s0007, Kalax.0701s0015, Kalax.0703s0003, Kalax.0703s0008, Kalax.0704s0003, Kalax.0704s0016, Kalax.0704s0017,
Kalax.0705s0013, Kalax.0706s0001, Kalax.0706s0003, Kalax.0707s0016, Kalax.0708s0006, Kalax.0708s0014, Kalax.0709s0002, Kalax.0710s0011, Kalax.0710s0025, Kalax.0711s0010, Kalax.0713s0005, Kalax.0713s0011, Kalax.0713s0012, Kalax.0718s0017, Kalax.0719s0001, Kalax.0721s0009, Kalax.0723s0013, Kalax.0724s0016, Kalax.0724s0021, Kalax.0726s0004, Kalax.0730s0012, Kalax.0731s0002, Kalax.0732s0008, Kalax.0733s0016, Kalax.0734s0001,
Kalax.0735s0014, Kalax.0738s0002, Kalax.0740s0004, Kalax.0741s0010, Kalax.0745s0008, Kalax.0749s0015, Kalax.0750s0005, Kalax.0750s0016, Kalax.0752s0007, Kalax.0752s0008, Kalax.0752s0022, Kalax.0756s0006, Kalax.0756s0013, Kalax.0757s0008, Kalax.0757s0011, Kalax.0758s0003, Kalax.0758s0014, Kalax.0759s0010, Kalax.0761s0012, Kalax.0762s0005, Kalax.0764s0015, Kalax.0767s0020, Kalax.0768s0003, Kalax.0773s0004, Kalax.0773s0020,
Kalax.0773s0027, Kalax.0773s0031, Kalax.0775s0003, Kalax.0776s0015, Kalax.0781s0019, Kalax.0782s0009, Kalax.0782s0010, Kalax.0782s0012, Kalax.0782s0016, Kalax.0783s0022, Kalax.0784s0005, Kalax.0785s0023, Kalax.0785s0028, Kalax.0785s0029, Kalax.0788s0002, Kalax.0790s0005, Kalax.0793s0028, Kalax.0795s0006, Kalax.0797s0004, Kalax.0801s0003, Kalax.0803s0011, Kalax.0803s0025, Kalax.0807s0006, Kalax.0807s0007, Kalax.0807s0015,
Kalax.0810s0022, Kalax.0815s0002, Kalax.0815s0003, Kalax.0815s0004, Kalax.0821s0013, Kalax.0822s0018, Kalax.0825s0001, Kalax.0825s0007, Kalax.0828s0005, Kalax.0832s0004, Kalax.0833s0002, Kalax.0833s0011, Kalax.0833s0016, Kalax.0835s0004, Kalax.0835s0019, Kalax.0839s0005, Kalax.0839s0009, Kalax.0840s0007, Kalax.0840s0009, Kalax.0846s0008, Kalax.0847s0018, Kalax.0849s0002, Kalax.0850s0014, Kalax.0850s0015, Kalax.0850s0017,
Kalax.0854s0019, Kalax.0854s0020, Kalax.0856s0012, Kalax.0856s0014, Kalax.0857s0016, Kalax.0858s0002, Kalax.0860s0003, Kalax.0861s0003, Kalax.0861s0008, Kalax.0862s0005, Kalax.0863s0010, Kalax.0865s0010, Kalax.0865s0013, Kalax.0868s0006, Kalax.0868s0012, Kalax.0868s0013, Kalax.0869s0003, Kalax.0869s0008, Kalax.0870s0006, Kalax.0871s0009, Kalax.0872s0013, Kalax.0875s0005, Kalax.0878s0007, Kalax.0879s0005, Kalax.0882s0012,
Kalax.0885s0001, Kalax.0887s0006, Kalax.0889s0005, Kalax.0889s0006, Kalax.0890s0014, Kalax.0893s0003, Kalax.0893s0013, Kalax.0894s0004, Kalax.0894s0010, Kalax.0899s0003, Kalax.0901s0005, Kalax.0907s0002, Kalax.0908s0007, Kalax.0910s0012, Kalax.0914s0009, Kalax.0917s0007, Kalax.0919s0010, Kalax.0925s0010, Kalax.0925s0017, Kalax.0931s0002, Kalax.0931s0009, Kalax.0931s0010, Kalax.0931s0014, Kalax.0932s0005, Kalax.0935s0003,
Kalax.0938s0016, Kalax.0939s0004, Kalax.0940s0010, Kalax.0940s0017, Kalax.0942s0006, Kalax.0943s0017, Kalax.0943s0018, Kalax.0947s0010, Kalax.0947s0011, Kalax.0948s0003, Kalax.0949s0003, Kalax.0959s0012, Kalax.0960s0004, Kalax.0961s0004, Kalax.0962s0005, Kalax.0964s0002, Kalax.0964s0003, Kalax.0964s0013, Kalax.0964s0014, Kalax.0971s0001, Kalax.0978s0005, Kalax.0978s0006, Kalax.0979s0002, Kalax.0981s0006, Kalax.0983s0005,
Kalax.0983s0011, Kalax.0987s0007, Kalax.1002s0003, Kalax.1002s0010, Kalax.1007s0006, Kalax.1008s0013, Kalax.1011s0004, Kalax.1015s0007, Kalax.1023s0002, Kalax.1025s0008, Kalax.1025s0014, Kalax.1027s0004, Kalax.1038s0006, Kalax.1041s0001, Kalax.1043s0007, Kalax.1043s0008, Kalax.1043s0010, Kalax.1043s0014, Kalax.1044s0001, Kalax.1046s0007, Kalax.1050s0003, Kalax.1052s0003, Kalax.1058s0002, Kalax.1058s0005, Kalax.1058s0006,
Kalax.1059s0005, Kalax.1062s0002, Kalax.1063s0007, Kalax.1066s0009, Kalax.1067s0009, Kalax.1068s0001, Kalax.1069s0011, Kalax.1071s0009, Kalax.1078s0003, Kalax.1079s0005, Kalax.1081s0007, Kalax.1087s0006, Kalax.1090s0009, Kalax.1091s0010, Kalax.1092s0005, Kalax.1092s0015, Kalax.1096s0011, Kalax.1097s0002, Kalax.1108s0001, Kalax.1112s0002, Kalax.1115s0006, Kalax.1117s0013, Kalax.1119s0004, Kalax.1125s0004, Kalax.1129s0010,
Kalax.1130s0003, Kalax.1133s0001, Kalax.1137s0005, Kalax.1138s0009, Kalax.1139s0003, Kalax.1148s0007, Kalax.1148s0009, Kalax.1150s0003, Kalax.1150s0009, Kalax.1153s0009, Kalax.1153s0011, Kalax.1156s0009, Kalax.1162s0001, Kalax.1170s0001, Kalax.1172s0003, Kalax.1176s0006, Kalax.1179s0001, Kalax.1183s0010, Kalax.1194s0010, Kalax.1204s0009, Kalax.1208s0006, Kalax.1210s0006, Kalax.1211s0010, Kalax.1217s0009, Kalax.1219s0009,
Kalax.1221s0001, Kalax.1222s0002, Kalax.1222s0009, Kalax.1222s0010, Kalax.1227s0002, Kalax.1228s0002, Kalax.1253s0001, Kalax.1264s0002, Kalax.1268s0004, Kalax.1268s0006, Kalax.1277s0002, Kalax.1282s0001, Kalax.1283s0001, Kalax.1283s0002, Kalax.1287s0004, Kalax.1294s0003, Kalax.1294s0004, Kalax.1304s0007, Kalax.1305s0003, Kalax.1308s0006, Kalax.1320s0002, Kalax.1323s0008, Kalax.1325s0009, Kalax.1325s0010, Kalax.1329s0003,
Kalax.1329s0004, Kalax.1332s0001, Kalax.1332s0004, Kalax.1336s0003, Kalax.1337s0004, Kalax.1339s0003, Kalax.1340s0002, Kalax.1343s0006, Kalax.1350s0003, Kalax.1351s0003, Kalax.1361s0005, Kalax.1371s0003, Kalax.1373s0003, Kalax.1378s0001, Kalax.1379s0006, Kalax.1389s0004, Kalax.1391s0006, Kalax.1394s0003, Kalax.1396s0005, Kalax.1409s0001, Kalax.1415s0004, Kalax.1433s0007, Kalax.1435s0001, Kalax.1457s0008, Kalax.1470s0002,
Kalax.1479s0002, Kalax.1495s0005, Kalax.1499s0001, Kalax.1524s0004, Kalax.1534s0003, Kalax.1535s0003, Kalax.1559s0002, Kalax.1566s0002, Kalax.1566s0003, Kalax.1579s0001, Kalax.1579s0003, Kalax.1587s0003, Kalax.1623s0002, Kalax.1656s0002, Kalax.1656s0003, Kalax.1687s0004, Kalax.1696s0001, Kalax.1699s0002, Kalax.1712s0002, Kalax.1715s0002, Kalax.1726s0001, Kalax.1734s0001, Kalax.1778s0001, Kalax.1805s0001, Kalax.1821s0001,
Kalax.1847s0002, Kalax.1876s0001, Kalax.1876s0002, Kalax.2016s0001
